Gap junction trafficking

Organism: Canis familiaris
Source: Reactome R-CFA-190828

Inferred computationally, by protein orthology, from the curated human pathway; names of forms and residue numbers follow that pathway's proteins.

Evidence (PubMed): 8522583, 15033576, 16761954

Parent pathway: Gap junction trafficking and regulation
Contains the pathways:
- Gap junction assembly (followed by: Gap junction degradation)
- Gap junction degradation

Members (sub-pathways included) (27): AP2M1, CLTA, CLTB, CLTC, CLTCL1, DAB2, DNM1, GJA1, GJA10, GJA3, GJA4, GJA5, GJA8, GJA9, GJB1, GJB2, GJB3, GJB4, GJB5, GJB6, GJB7, GJC1, GJC2, GJD2, GJD4, MYO6, QTRT1